(R)-pantothenate biosynthesis in Methylobacterium haplocladii

Class: Cofactor biosynthesis. Proteins placed by automatic annotation (unreviewed entries).

Sub-pathway: (R)-pantoate from 3-methyl-2-oxobutanoate
Step 1 of 2: 3-methyl-2-oxobutanoate hydroxymethyltransferase (EC 2.1.2.11). Genes: panB3 (MHA02_00590, A0A512IJ01)
  (6R)-5,10-methylene-5,6,7,8-tetrahydrofolate + 3-methyl-2-oxobutanoate + H2O = 2-dehydropantoate + (6S)-5,6,7,8-tetrahydrofolate [RHEA:11824]
Step 2 of 2: 2-dehydropantoate 2-reductase (EC 1.1.1.169). Genes: MHA02_09430 (A0A512ILK2), MHA02_36370 (A0A512IU70)
  (R)-pantoate + NADP(+) = 2-dehydropantoate + NADPH + H(+) [RHEA:16233]

Sub-pathway: (R)-pantothenate from (R)-pantoate and beta-alanine
Step 1 of 1: pantoate--beta-alanine ligase (AMP-forming) (EC 6.3.2.1). Genes: panC (MHA02_09090, A0A512ILE1)
  (R)-pantoate + beta-alanine + ATP = (R)-pantothenate + AMP + diphosphate + H(+) [RHEA:10912]
